A KEGG organism pathway
Organism: Rugosibacter aromaticivorans (Prokaryotes > Bacteria > Betaproteobacteria > Rugosibacter)
Derived from the reference map by orthology, which does not show that the pathway is active here.

Reactions
* D-Ornithine <=> 5-Amino-2-oxopentanoic acid. D-Ornithine + 2-Oxo acid <=> 5-Amino-2-oxopentanoic acid + D-Amino acid (R02459, EC 2.6.1.21). Catalysed by D-alanine transaminase: PG1C_00130.
* D-Arginine <=> 5-Guanidino-2-oxopentanoate. D-Arginine + 2-Oxo acid <=> 5-Guanidino-2-oxopentanoate + D-Amino acid (R02924, EC 2.6.1.21). Catalysed by D-alanine transaminase: PG1C_00130.
* L-Alanine <=> D-Alanine (R00401, EC 5.1.1.1). Catalysed by alanine racemase: PG1C_06755.
* D-Alanine <=> Pyruvate. D-Alanine + 2-Oxoglutarate <=> Pyruvate + D-Glutamate (R01148, EC 2.6.1.21). Catalysed by D-alanine transaminase: PG1C_00130.
* D-Alanine => D-Alanyl-D-alanine. ATP + 2 D-Alanine <=> ADP + Orthophosphate + D-Alanyl-D-alanine (R01150, EC 6.3.2.4). Catalysed by D-alanine-D-alanine ligase: PG1C_02590.
* D-Alanine <=> Pyruvate. D-Amino acid + Pyruvate <=> 2-Oxo acid + D-Alanine (R01344, EC 2.6.1.21). Catalysed by D-alanine transaminase: PG1C_00130.
* D-Glutamate => UDP-N-acetylmuramoyl-L-alanyl-D-glutamate. ATP + UDP-N-acetylmuramoyl-L-alanine + D-Glutamate <=> ADP + Orthophosphate + UDP-N-acetylmuramoyl-L-alanyl-D-glutamate (R02783, EC 6.3.2.9). Catalysed by UDP-N-acetylmuramoylalanine--D-glutamate ligase: murD (PG1C_02565).
* D-Phenylalanine => Phenylpyruvate. D-Phenylalanine + H2O + Quinone <=> Phenylpyruvate + Ammonia + Hydroquinone (R01374, EC 1.4.5.1). Catalysed by D-amino-acid dehydrogenase: PG1C_07735.
* D-Phenylalanine <=> Phenylpyruvate. D-Phenylalanine + 2-Oxoglutarate <=> Phenylpyruvate + D-Glutamate (R01582, EC 2.6.1.21). Catalysed by D-alanine transaminase: PG1C_00130.
* LL-2,6-Diaminoheptanedioate <=> meso-2,6-Diaminoheptanedioate (R02735, EC 5.1.1.7). Catalysed by diaminopimelate epimerase: PG1C_00260.
* meso-2,6-Diaminoheptanedioate => L-Lysine. meso-2,6-Diaminoheptanedioate <=> L-Lysine + CO2 (R00451, EC 4.1.1.20). Catalysed by diaminopimelate decarboxylase: PG1C_10960, PG1C_12815.
* D-Lysine => 6-Amino-2-oxohexanoate. D-Lysine + 2-Oxo acid <=> 6-Amino-2-oxohexanoate + D-Amino acid (R02851, EC 2.6.1.21). Catalysed by D-alanine transaminase: PG1C_00130.

The pathway described above: D-Amino acid metabolism - Rugosibacter aromaticivorans
KEGG pathway rbu00470
Class: Metabolism > Metabolism of other amino acids
